Clusters of the STRING functional association network
Organism: Bermanella marisrubri

Mixed, incl. Phosphate ion transport, and PBP domain: EAT13151.1 (OmpA family protein); ppk (Polyphosphate kinase); Ppx (COG0248 Exopolyphosphatase); PhoU (Phosphate uptake regulatory protein PhoU); pstB (Phosphate ABC transporter, ATP-binding protein); PstA (Phosphate ABC transporter, permease protein PtsA); EAT13083.1 (COG4590 ABC-type uncharacterized transport system, permease component); PstS (COG0226 ABC-type phosphate transport system, periplasmic component); EAT13085.1 (COG4665 TRAP-type mannitol/chloroaromatic compound transport system, s); EAT13086.1 (COG4664 TRAP-type mannitol/chloroaromatic compound transport system, l); EAT13087.1 (Hypothetical protein); EAT13091.1 (TRAP-type mannitol/chloroaromatic compound transport system, periplasm)
PBP domain, and Phosphate ion transmembrane transport: EAT13151.1 (OmpA family protein); pstB (Phosphate ABC transporter, ATP-binding protein); PstA (Phosphate ABC transporter, permease protein PtsA); EAT13083.1 (COG4590 ABC-type uncharacterized transport system, permease component); PstS (COG0226 ABC-type phosphate transport system, periplasmic component)
Mixed, incl. Methyltransferase domain, and SIS domain: EAT13088.1 (Hypothetical protein); EAT13089.1 (Hypothetical protein); EAT13090.1 (Hypothetical protein); EAT13092.1 (Hypothetical protein); EAT13094.1 (Transcriptional regulator, RpiR family protein); aroE (Shikimate 5-dehydrogenase)
Mixed, incl. NUDIX hydrolase, conserved site, and Helix_turn_helix, Arsenical Resistance Operon Repressor: NudE (MutT/nudix family protein); EAT11052.1 (Hypothetical protein); EAT11053.1 (Transcriptional regulator, ArsR family protein); EAT11058.1 (Hypothetical protein); EAT11059.1 (Hypothetical protein); EAT12389.1 (Hypothetical protein); EAT12391.1 (COG3150 Predicted esterase); EAT12393.1 (Hypothetical protein)
Flagellar assembly: EAT12037.1 (Hypothetical protein); EAT12038.1 (Chemotaxis MotA protein); EAT12039.1 (Chemotaxis MotB protein); EAT12509.1 (Hypothetical protein); FlgM (COG2747 Negative regulator of flagellin synthesis (anti-sigma28 factor); FlgA (Flagellar basal body P-ring biosynthesis protein); FlgB (Flagellar basal body rod protein); FlgC (COG1558 Flagellar basal body rod protein); EAT12516.1 (Flagellar hook capping protein); EAT12517.1 (COG1749 Flagellar hook protein FlgE); EAT12518.1 (COG4787 Flagellar basal body rod protein); FlgG (COG4786 Flagellar basal body rod protein); flgH (Flagellar basal body L-ring protein); flgI (Flagellar basal-body P-ring protein); FlgJ (Muramidase (flagellum-specific)); FlgK (COG1256 Flagellar hook-associated protein); FlgL (COG1344 Flagellin and related hook-associated proteins); EAT12536.1 (Flagellin and related hook-associated protein); EAT12537.1 (COG1334 Uncharacterized flagellar protein FlaG); FliD (COG1345 Flagellar capping protein); FliS (Flagellar protein FliS); fliE (COG1677 Flagellar hook-basal body protein); FliF (Flagellar M-ring protein); FliG (Flagellar motor protein); EAT12547.1 (Flagellar assembly protein); FliI (Flagellum-specific ATP synthase); FliJ (COG2882 Flagellar biosynthesis chaperone); EAT12561.1 (Flagellar hook-length control protein); EAT12562.1 (Flagellar basal body-associated protein FliL); FliM (Flagellar motor switch protein FliM); FliN (Flagellar motor switch protein); FliO (COG3190 Flagellar biogenesis protein); fliP (Flagellar transport protein FliP); fliQ (Flagellar biosynthesis protein); FliR (Flagellar biosynthesis protein); flhB (Flagellar biosynthesis pathway, component FlhB); flhA (Flagellar biosynthesis pathway, component FlhA); flhF (Flagellar biosynthesis regulator FlhF); EAT12573.1 (Flagellar number regulator FleN); FliA (Flagellar biosynthesis sigma factor); EAT12579.1 (COG1291 Flagellar motor component); EAT12580.1 (Chemotaxis protein MotB); FliL (Flagellar protein); MotA (COG1291 Flagellar motor component); MotB (Motility protein, MotA family protein); EAT12315.1 (COG1360 Flagellar motor protein); PomA (COG1291 Flagellar motor component)
Cilium: EAT12037.1 (Hypothetical protein); EAT12509.1 (Hypothetical protein); FlgM (COG2747 Negative regulator of flagellin synthesis (anti-sigma28 factor); FlgA (Flagellar basal body P-ring biosynthesis protein); FlgB (Flagellar basal body rod protein); FlgC (COG1558 Flagellar basal body rod protein); EAT12516.1 (Flagellar hook capping protein); EAT12517.1 (COG1749 Flagellar hook protein FlgE); EAT12518.1 (COG4787 Flagellar basal body rod protein); FlgG (COG4786 Flagellar basal body rod protein); flgH (Flagellar basal body L-ring protein); flgI (Flagellar basal-body P-ring protein); FlgJ (Muramidase (flagellum-specific)); FlgK (COG1256 Flagellar hook-associated protein); FlgL (COG1344 Flagellin and related hook-associated proteins); EAT12536.1 (Flagellin and related hook-associated protein); EAT12537.1 (COG1334 Uncharacterized flagellar protein FlaG); FliD (COG1345 Flagellar capping protein); FliS (Flagellar protein FliS); fliE (COG1677 Flagellar hook-basal body protein); FliF (Flagellar M-ring protein); FliG (Flagellar motor protein); EAT12547.1 (Flagellar assembly protein); FliI (Flagellum-specific ATP synthase); FliJ (COG2882 Flagellar biosynthesis chaperone); EAT12561.1 (Flagellar hook-length control protein); EAT12562.1 (Flagellar basal body-associated protein FliL); FliM (Flagellar motor switch protein FliM); FliN (Flagellar motor switch protein); FliO (COG3190 Flagellar biogenesis protein); fliP (Flagellar transport protein FliP); fliQ (Flagellar biosynthesis protein); FliR (Flagellar biosynthesis protein); flhB (Flagellar biosynthesis pathway, component FlhB); flhA (Flagellar biosynthesis pathway, component FlhA); flhF (Flagellar biosynthesis regulator FlhF); EAT12573.1 (Flagellar number regulator FleN); FliA (Flagellar biosynthesis sigma factor); FliL (Flagellar protein)
Cilium: EAT12037.1 (Hypothetical protein); FlgA (Flagellar basal body P-ring biosynthesis protein); FlgB (Flagellar basal body rod protein); FlgC (COG1558 Flagellar basal body rod protein); EAT12516.1 (Flagellar hook capping protein); EAT12517.1 (COG1749 Flagellar hook protein FlgE); EAT12518.1 (COG4787 Flagellar basal body rod protein); FlgG (COG4786 Flagellar basal body rod protein); flgH (Flagellar basal body L-ring protein); flgI (Flagellar basal-body P-ring protein); FlgJ (Muramidase (flagellum-specific)); FlgK (COG1256 Flagellar hook-associated protein); FlgL (COG1344 Flagellin and related hook-associated proteins); EAT12536.1 (Flagellin and related hook-associated protein); EAT12537.1 (COG1334 Uncharacterized flagellar protein FlaG); FliD (COG1345 Flagellar capping protein); FliS (Flagellar protein FliS); fliE (COG1677 Flagellar hook-basal body protein); FliF (Flagellar M-ring protein); FliG (Flagellar motor protein); EAT12547.1 (Flagellar assembly protein); FliI (Flagellum-specific ATP synthase); FliJ (COG2882 Flagellar biosynthesis chaperone); EAT12561.1 (Flagellar hook-length control protein); EAT12562.1 (Flagellar basal body-associated protein FliL); FliM (Flagellar motor switch protein FliM); FliN (Flagellar motor switch protein); FliO (COG3190 Flagellar biogenesis protein); fliP (Flagellar transport protein FliP); fliQ (Flagellar biosynthesis protein); FliR (Flagellar biosynthesis protein); flhB (Flagellar biosynthesis pathway, component FlhB); flhA (Flagellar biosynthesis pathway, component FlhA)
Bacterial flagellum, and Bacterial flagellum biogenesis: EAT12037.1 (Hypothetical protein); FlgA (Flagellar basal body P-ring biosynthesis protein); FlgB (Flagellar basal body rod protein); FlgC (COG1558 Flagellar basal body rod protein); EAT12516.1 (Flagellar hook capping protein); EAT12517.1 (COG1749 Flagellar hook protein FlgE); EAT12518.1 (COG4787 Flagellar basal body rod protein); FlgG (COG4786 Flagellar basal body rod protein); flgH (Flagellar basal body L-ring protein); flgI (Flagellar basal-body P-ring protein); FlgJ (Muramidase (flagellum-specific)); fliE (COG1677 Flagellar hook-basal body protein); FliF (Flagellar M-ring protein); FliG (Flagellar motor protein); EAT12547.1 (Flagellar assembly protein); FliI (Flagellum-specific ATP synthase); FliM (Flagellar motor switch protein FliM); FliN (Flagellar motor switch protein); FliO (COG3190 Flagellar biogenesis protein); fliP (Flagellar transport protein FliP); fliQ (Flagellar biosynthesis protein); FliR (Flagellar biosynthesis protein); flhB (Flagellar biosynthesis pathway, component FlhB); flhA (Flagellar biosynthesis pathway, component FlhA)
Bacterial flagellum, and Bacterial flagellum biogenesis: FlgA (Flagellar basal body P-ring biosynthesis protein); FlgB (Flagellar basal body rod protein); FlgC (COG1558 Flagellar basal body rod protein); EAT12516.1 (Flagellar hook capping protein); EAT12517.1 (COG1749 Flagellar hook protein FlgE); EAT12518.1 (COG4787 Flagellar basal body rod protein); FlgG (COG4786 Flagellar basal body rod protein); flgH (Flagellar basal body L-ring protein); flgI (Flagellar basal-body P-ring protein); FlgJ (Muramidase (flagellum-specific)); fliE (COG1677 Flagellar hook-basal body protein); FliF (Flagellar M-ring protein); FliG (Flagellar motor protein); EAT12547.1 (Flagellar assembly protein); FliI (Flagellum-specific ATP synthase)
Bacterial-type flagellum basal body, rod, and Flagellar hook-basal body protein, FlgE/F/G: FlgA (Flagellar basal body P-ring biosynthesis protein); FlgB (Flagellar basal body rod protein); FlgC (COG1558 Flagellar basal body rod protein); EAT12516.1 (Flagellar hook capping protein); EAT12517.1 (COG1749 Flagellar hook protein FlgE); EAT12518.1 (COG4787 Flagellar basal body rod protein); FlgG (COG4786 Flagellar basal body rod protein); flgH (Flagellar basal body L-ring protein); flgI (Flagellar basal-body P-ring protein); FlgJ (Muramidase (flagellum-specific))
Flagellar basal body rod protein, conserved site, and Flagellar hook-basal body protein, FlgE/F/G: FlgB (Flagellar basal body rod protein); FlgC (COG1558 Flagellar basal body rod protein); EAT12516.1 (Flagellar hook capping protein); EAT12518.1 (COG4787 Flagellar basal body rod protein); FlgG (COG4786 Flagellar basal body rod protein)
Cytoskeletal motor activity: fliE (COG1677 Flagellar hook-basal body protein); FliF (Flagellar M-ring protein); FliG (Flagellar motor protein); EAT12547.1 (Flagellar assembly protein); FliI (Flagellum-specific ATP synthase)
Mixed, incl. SpoA-like superfamily, and Bacterial flagellum protein export: EAT12037.1 (Hypothetical protein); FliM (Flagellar motor switch protein FliM); FliN (Flagellar motor switch protein); fliP (Flagellar transport protein FliP); fliQ (Flagellar biosynthesis protein); FliR (Flagellar biosynthesis protein); flhB (Flagellar biosynthesis pathway, component FlhB)
Bacterial-type flagellum hook, and Secreted: FlgK (COG1256 Flagellar hook-associated protein); FlgL (COG1344 Flagellin and related hook-associated proteins); EAT12536.1 (Flagellin and related hook-associated protein); FliD (COG1345 Flagellar capping protein); FliS (Flagellar protein FliS)
Motility protein A-like, and Motility protein B-like, N-terminal domain: EAT12038.1 (Chemotaxis MotA protein); EAT12039.1 (Chemotaxis MotB protein); EAT12579.1 (COG1291 Flagellar motor component); EAT12580.1 (Chemotaxis protein MotB); EAT12315.1 (COG1360 Flagellar motor protein); PomA (COG1291 Flagellar motor component)
Protein export: ffh (Signal recognition particle protein); SecG (Preprotein translocase, SecG subunit); secA (Preprotein translocase, SecA subunit); yidC (Putative inner membrane protein translocase component YidC); yajC (YajC); secD (Protein-export membrane protein SecD); secF (Protein-export membrane protein SecF); secB (Protein-export protein SecB); ftsY (Signal recognition particle-docking protein FtsY); secE (Translocase)
Taxis, and MCP methyltransferase, CheR-type: EAT13348.1 (COG0835 Chemotaxis signal transduction protein); EAT13408.1 (COG0840 Methyl-accepting chemotaxis protein); EAT12184.1 (COG0840 Methyl-accepting chemotaxis protein); EAT11494.1 (COG0840 Methyl-accepting chemotaxis protein); EAT11128.1 (COG0840 Methyl-accepting chemotaxis protein); EAT11831.1 (Response regulator); EAT11423.1 (COG0840 Methyl-accepting chemotaxis protein); EAT12512.1 (COG0835 Chemotaxis signal transduction protein); EAT12513.1 (COG1352 Methylase of chemotaxis methyl-accepting proteins); EAT12551.1 (COG0784 FOG: CheY-like receiver); EAT12552.1 (CheA signal transduction histidine kinase); EAT12553.1 (CheW protein); EAT12554.1 (Probable methyl-accepting chemotaxis protein); EAT12555.1 (COG1352 Methylase of chemotaxis methyl-accepting proteins); cheD (CheD, stimulates methylation of MCP proteins); cheB (Response regulator receiver (CheY-like) modulated CheB methylesterase); CheY (COG0784 FOG: CheY-like receiver); EAT12576.1 (Chemotaxis phosphatase, CheZ); EAT12577.1 (Probable two-component sensor); cheB-2 (Chemotaxis-specific methylesterase); EAT12583.1 (CheW-like domain containing protein); EAT12584.1 (COG0835 Chemotaxis signal transduction protein); EAT12607.1 (Hypothetical protein); EAT11219.1 (Type IV pilus response regulator Pilh); EAT11220.1 (COG0835 Chemotaxis signal transduction protein); EAT11221.1 (COG0840 Methyl-accepting chemotaxis protein); EAT11222.1 (COG1352 Methylase of chemotaxis methyl-accepting proteins); EAT11223.1 (Sensor histidine kinase/response regulator); EAT11224.1 (COG2201 Chemotaxis response regulator containing a CheY-like receiver ); EAT11225.1 (Protein containing CheW-like domain); EAT13564.1 (COG0840 Methyl-accepting chemotaxis protein); EAT13572.1 (Chemotaxis sensory transducer, Cache sensor); EAT13615.1 (Probable chemotaxis transducer); EAT13834.1 (Aerotaxis receptor Aer-2); EAT11971.1 (Chemotaxis protein CheY (2 CheY domains)); EAT11365.1 (COG0642 Signal transduction histidine kinase); EAT12744.1 (Type IV pilus response regulator Pilh); EAT12758.1 (COG0840 Methyl-accepting chemotaxis protein); EAT11885.1 (COG0840 Methyl-accepting chemotaxis protein)
Bacterial chemotaxis: EAT13348.1 (COG0835 Chemotaxis signal transduction protein); EAT12184.1 (COG0840 Methyl-accepting chemotaxis protein); EAT11494.1 (COG0840 Methyl-accepting chemotaxis protein); EAT11831.1 (Response regulator); EAT11423.1 (COG0840 Methyl-accepting chemotaxis protein); EAT12512.1 (COG0835 Chemotaxis signal transduction protein); EAT12513.1 (COG1352 Methylase of chemotaxis methyl-accepting proteins); EAT12551.1 (COG0784 FOG: CheY-like receiver); EAT12552.1 (CheA signal transduction histidine kinase); EAT12553.1 (CheW protein); EAT12554.1 (Probable methyl-accepting chemotaxis protein); EAT12555.1 (COG1352 Methylase of chemotaxis methyl-accepting proteins); cheD (CheD, stimulates methylation of MCP proteins); cheB (Response regulator receiver (CheY-like) modulated CheB methylesterase); CheY (COG0784 FOG: CheY-like receiver); EAT12576.1 (Chemotaxis phosphatase, CheZ); EAT12577.1 (Probable two-component sensor); cheB-2 (Chemotaxis-specific methylesterase); EAT12583.1 (CheW-like domain containing protein); EAT12584.1 (COG0835 Chemotaxis signal transduction protein); EAT12607.1 (Hypothetical protein); EAT13564.1 (COG0840 Methyl-accepting chemotaxis protein); EAT13834.1 (Aerotaxis receptor Aer-2); EAT11971.1 (Chemotaxis protein CheY (2 CheY domains)); EAT11365.1 (COG0642 Signal transduction histidine kinase); EAT12758.1 (COG0840 Methyl-accepting chemotaxis protein); EAT11885.1 (COG0840 Methyl-accepting chemotaxis protein)
Bacterial chemotaxis: EAT13348.1 (COG0835 Chemotaxis signal transduction protein); EAT11494.1 (COG0840 Methyl-accepting chemotaxis protein); EAT11831.1 (Response regulator); EAT12512.1 (COG0835 Chemotaxis signal transduction protein); EAT12513.1 (COG1352 Methylase of chemotaxis methyl-accepting proteins); EAT12551.1 (COG0784 FOG: CheY-like receiver); EAT12552.1 (CheA signal transduction histidine kinase); EAT12553.1 (CheW protein); EAT12554.1 (Probable methyl-accepting chemotaxis protein); EAT12555.1 (COG1352 Methylase of chemotaxis methyl-accepting proteins); cheD (CheD, stimulates methylation of MCP proteins); cheB (Response regulator receiver (CheY-like) modulated CheB methylesterase); EAT12577.1 (Probable two-component sensor); cheB-2 (Chemotaxis-specific methylesterase); EAT12583.1 (CheW-like domain containing protein); EAT12584.1 (COG0835 Chemotaxis signal transduction protein); EAT12607.1 (Hypothetical protein); EAT13564.1 (COG0840 Methyl-accepting chemotaxis protein); EAT13834.1 (Aerotaxis receptor Aer-2); EAT11365.1 (COG0642 Signal transduction histidine kinase)
Mixed, incl. Two component signalling adaptor domain, and PAS fold-3: EAT13348.1 (COG0835 Chemotaxis signal transduction protein); EAT11831.1 (Response regulator); EAT12512.1 (COG0835 Chemotaxis signal transduction protein); EAT12513.1 (COG1352 Methylase of chemotaxis methyl-accepting proteins); EAT12577.1 (Probable two-component sensor); cheB-2 (Chemotaxis-specific methylesterase); EAT12583.1 (CheW-like domain containing protein); EAT12584.1 (COG0835 Chemotaxis signal transduction protein); EAT12607.1 (Hypothetical protein); EAT13564.1 (COG0840 Methyl-accepting chemotaxis protein); EAT13834.1 (Aerotaxis receptor Aer-2); EAT11365.1 (COG0642 Signal transduction histidine kinase)
Two component signalling adaptor domain, and Protein-glutamate methylesterase/protein-glutamine glutaminase, CheB type: EAT13348.1 (COG0835 Chemotaxis signal transduction protein); EAT12577.1 (Probable two-component sensor); cheB-2 (Chemotaxis-specific methylesterase); EAT12583.1 (CheW-like domain containing protein); EAT12584.1 (COG0835 Chemotaxis signal transduction protein); EAT13834.1 (Aerotaxis receptor Aer-2)
Translocation: SecG (Preprotein translocase, SecG subunit); secA (Preprotein translocase, SecA subunit); yidC (Putative inner membrane protein translocase component YidC); secB (Protein-export protein SecB); secE (Translocase)
Mixed, incl. Protein-glutamine glutaminase activity, and Chemotaxis methyl-accepting receptor: EAT11494.1 (COG0840 Methyl-accepting chemotaxis protein); EAT12551.1 (COG0784 FOG: CheY-like receiver); EAT12552.1 (CheA signal transduction histidine kinase); EAT12553.1 (CheW protein); EAT12554.1 (Probable methyl-accepting chemotaxis protein); EAT12555.1 (COG1352 Methylase of chemotaxis methyl-accepting proteins); cheD (CheD, stimulates methylation of MCP proteins); cheB (Response regulator receiver (CheY-like) modulated CheB methylesterase)
Two component signalling adaptor domain, and Demethylation: EAT11221.1 (COG0840 Methyl-accepting chemotaxis protein); EAT11222.1 (COG1352 Methylase of chemotaxis methyl-accepting proteins); EAT11223.1 (Sensor histidine kinase/response regulator); EAT11224.1 (COG2201 Chemotaxis response regulator containing a CheY-like receiver ); EAT11225.1 (Protein containing CheW-like domain)
Protein histidine kinase activity, and GGDEF domain: EAT10714.1 (Response regulator receiver:ATP-binding region, ATPase-like:Histidine ); EAT10720.1 (Putative diguanylate cyclase/phosphodiesterase (GGDEF & EAL domains) w); EAT13220.1 (COG0642 Signal transduction histidine kinase); EAT13337.1 (COG0642 Signal transduction histidine kinase); UvrY (COG2197 Response regulator containing a CheY-like receiver domain and ); EAT10975.1 (COG2206 HD-GYP domain); EAT10994.1 (COG0642 Signal transduction histidine kinase); EAT10995.1 (Hypothetical protein); EAT11526.1 (COG3437 Response regulator containing a CheY-like receiver domain and ); EAT11527.1 (Response regulator); EAT11529.1 (PAS/PAC sensor hybrid histidine kinase); EAT12031.1 (COG4191 Signal transduction histidine kinase regulating C4-dicarboxyla); EAT10741.1 (COG0642 Signal transduction histidine kinase); EAT11122.1 (COG0642 Signal transduction histidine kinase); EAT11769.1 (Probable sensor/response regulator hybrid); EAT11677.1 (COG3706 Response regulator containing a CheY-like receiver domain and ); EAT11678.1 (Response regulator receiver domain protein (CheY-like)); EAT11679.1 (Sensory box histidine kinase); EAT12600.1 (COG0642 Signal transduction histidine kinase); EAT11655.1 (PAS:GGDEF protein); EAT11269.1 (COG0784 FOG: CheY-like receiver); EAT10789.1 (COG5001 Predicted signal transduction protein containing a membrane do); EAT10793.1 (Putative protein with GGDEF motif and GAF domain); EAT10794.1 (Hypothetical protein); EAT13497.1 (Diguanylate cyclase (GGDEF domain)); EAT13628.1 (Sensory box histidine kinase/response regulator); EAT13821.1 (COG0642 Signal transduction histidine kinase); EAT13822.1 (COG0745 Response regulators consisting of a CheY-like receiver domain ); EAT13832.1 (Response regulator containing a CheY-like receiver domain and a GGDEF ); EAT13843.1 (Sigma-54 dependent transcriptional regulator/sensory box protein); EAT11963.1 (COG3706 Response regulator containing a CheY-like receiver domain and ); EAT11976.1 (Diguanylate cyclase (GGDEF domain)); EAT12773.1 (Sodium-solute symporter/sensory box histidine kinase/response regulato); EAT12838.1 (Sensory box protein); EAT12839.1 (Sensory box protein); EAT12865.1 (Response regulator, putative); EAT12869.1 (Periplasmic Sensor Hybrid Histidine Kinase); EAT11357.1 (Hypothetical protein); EAT12680.1 (COG0642 Signal transduction histidine kinase); EAT12681.1 (Response regulator); EAT12682.1 (COG3706 Response regulator containing a CheY-like receiver domain and ); EAT12684.1 (Putative HAMP domain/GGDEF domain/EAL domain protein); EAT12728.1 (Probable sensor/response regulator hybrid); EAT12761.1 (COG0642 Signal transduction histidine kinase); EAT12762.1 (Two component system response regulatory protein); EAT11842.1 (Hypothetical protein); EAT11926.1 (Putative diguanylate cyclase/phosphodiesterase (GGDEF & EAL domains)); EAT12981.1 (Sensory box/GGDEF/GAF/EAL domain protein); EAT12983.1 (Putative sensor protein); EAT13006.1 (Diguanylate cyclase (GGDEF domain)); EAT13012.1 (COG5001 Predicted signal transduction protein containing a membrane do); EAT13026.1 (Response regulator/GGDEF domain/EAL domain protein); PhoB (COG0745 Response regulators consisting of a CheY-like receiver domain ); PhoR (Two-component sensor PhoR); EAT13074.1 (COG0784 FOG: CheY-like receiver); EAT12249.1 (Na+/proline symporter); EAT12346.1 (Predicted signal transduction protein containing a membrane domain, an); EAT12411.1 (Hypothetical protein)
Protein histidine kinase activity, and GGDEF domain: EAT10714.1 (Response regulator receiver:ATP-binding region, ATPase-like:Histidine ); EAT10720.1 (Putative diguanylate cyclase/phosphodiesterase (GGDEF & EAL domains) w); EAT13220.1 (COG0642 Signal transduction histidine kinase); EAT13337.1 (COG0642 Signal transduction histidine kinase); UvrY (COG2197 Response regulator containing a CheY-like receiver domain and ); EAT10975.1 (COG2206 HD-GYP domain); EAT11527.1 (Response regulator); EAT11529.1 (PAS/PAC sensor hybrid histidine kinase); EAT10741.1 (COG0642 Signal transduction histidine kinase); EAT11122.1 (COG0642 Signal transduction histidine kinase); EAT11769.1 (Probable sensor/response regulator hybrid); EAT11677.1 (COG3706 Response regulator containing a CheY-like receiver domain and ); EAT11678.1 (Response regulator receiver domain protein (CheY-like)); EAT11679.1 (Sensory box histidine kinase); EAT12600.1 (COG0642 Signal transduction histidine kinase); EAT11655.1 (PAS:GGDEF protein); EAT11269.1 (COG0784 FOG: CheY-like receiver); EAT10789.1 (COG5001 Predicted signal transduction protein containing a membrane do); EAT10793.1 (Putative protein with GGDEF motif and GAF domain); EAT13497.1 (Diguanylate cyclase (GGDEF domain)); EAT13628.1 (Sensory box histidine kinase/response regulator); EAT13832.1 (Response regulator containing a CheY-like receiver domain and a GGDEF ); EAT13843.1 (Sigma-54 dependent transcriptional regulator/sensory box protein); EAT11963.1 (COG3706 Response regulator containing a CheY-like receiver domain and ); EAT11976.1 (Diguanylate cyclase (GGDEF domain)); EAT12773.1 (Sodium-solute symporter/sensory box histidine kinase/response regulato); EAT12838.1 (Sensory box protein); EAT12839.1 (Sensory box protein); EAT12865.1 (Response regulator, putative); EAT12869.1 (Periplasmic Sensor Hybrid Histidine Kinase); EAT11357.1 (Hypothetical protein); EAT12680.1 (COG0642 Signal transduction histidine kinase); EAT12681.1 (Response regulator); EAT12682.1 (COG3706 Response regulator containing a CheY-like receiver domain and ); EAT12684.1 (Putative HAMP domain/GGDEF domain/EAL domain protein); EAT12728.1 (Probable sensor/response regulator hybrid); EAT11842.1 (Hypothetical protein); EAT11926.1 (Putative diguanylate cyclase/phosphodiesterase (GGDEF & EAL domains)); EAT12981.1 (Sensory box/GGDEF/GAF/EAL domain protein); EAT12983.1 (Putative sensor protein); EAT13006.1 (Diguanylate cyclase (GGDEF domain)); EAT13012.1 (COG5001 Predicted signal transduction protein containing a membrane do); EAT13026.1 (Response regulator/GGDEF domain/EAL domain protein); EAT12346.1 (Predicted signal transduction protein containing a membrane domain, an); EAT12411.1 (Hypothetical protein)
